MapMan bin: Amino acid metabolism > biosynthesis > glutamate family
Species: Cardamine hirsuta
Database: MapMan bin assignment (PLAZA 5.0)
Identifier: 4.1.1
Parent bin: Amino acid metabolism > biosynthesis
Child terms with annotated genes: Amino acid metabolism > biosynthesis > glutamate family > glutamate-derived amino acids (21); Amino acid metabolism > biosynthesis > glutamate family > histidine (13); Amino acid metabolism > biosynthesis > glutamate family > arginine and ornithine transporter (1)

Amino acid metabolism > biosynthesis > glutamate family > glutamate-derived amino acids (21):
CARHR029540, CARHR038270, CARHR057910, CARHR068670, CARHR073920, CARHR093100, CARHR110300, CARHR110380, CARHR114220, CARHR132110, CARHR134680, CARHR144620, CARHR165670, CARHR167790, CARHR175610, CARHR195890, CARHR198510, CARHR202370, CARHR224550, CARHR232250, CARHR246040

Amino acid metabolism > biosynthesis > glutamate family > histidine (13):
CARHR221520 CARHR130470 CARHR221500 CARHR064740 CARHR277790 CARHR137980 CARHR010880 CARHR031200 CARHR009780 CARHR098330 CARHR053980 CARHR234510 CARHR247630

Amino acid metabolism > biosynthesis > glutamate family > arginine and ornithine transporter (1):
CARHR127920
